# Glycerophospholipid metabolism - Entomobacter blattae
KEGG pathway ebla00564
Organism: Entomobacter blattae (Prokaryotes > Bacteria > Alphaproteobacteria > Entomobacter)
Genes are placed on KEGG's reference pathway by orthology. The organism may not use every step.
Class: Metabolism > Lipid metabolism

[Phosphatidylcholine (PC) biosynthesis, PE => PC (module M00091, complete in this genome)]
1. Phosphatidylethanolamine => Phosphatidyl-N-methylethanolamine. S-Adenosyl-L-methionine + Phosphatidylethanolamine <=> S-Adenosyl-L-homocysteine + Phosphatidyl-N-methylethanolamine (R02056, EC 2.1.1.17). Catalysed by phosphatidylethanolamine/phosphatidyl-N-methylethanolamine N-methyltransferase: ubiE_1 (JGUZn3_12670).
2. Phosphatidyl-N-methylethanolamine => Phosphatidyl-N-dimethylethanolamine. S-Adenosyl-L-methionine + Phosphatidyl-N-methylethanolamine <=> S-Adenosyl-L-homocysteine + Phosphatidyl-N-dimethylethanolamine (R03424, EC 2.1.1.71). Catalysed by phosphatidylethanolamine/phosphatidyl-N-methylethanolamine N-methyltransferase: ubiE_1.
3. Phosphatidyl-N-dimethylethanolamine => Phosphatidylcholine. S-Adenosyl-L-methionine + Phosphatidyl-N-dimethylethanolamine <=> S-Adenosyl-L-homocysteine + Phosphatidylcholine (R01320, EC 2.1.1.71). Catalysed by phosphatidylethanolamine/phosphatidyl-N-methylethanolamine N-methyltransferase: ubiE_1.

[Phosphatidylethanolamine (PE) biosynthesis, PA => PS => PE (module M00093, complete in this genome)]
1. Phosphatidate => CDP-diacylglycerol. CTP + Phosphatidate <=> Diphosphate + CDP-diacylglycerol (R01799, EC 2.7.7.41). Catalysed by phosphatidate cytidylyltransferase: JGUZn3_15450.
2. CDP-diacylglycerol => Phosphatidylserine. CDP-diacylglycerol + L-Serine <=> CMP + Phosphatidylserine (R01800, EC 2.7.8.8). Catalysed by CDP-diacylglycerol---serine O-phosphatidyltransferase: JGUZn3_24050.
3. Phosphatidylserine => Phosphatidylethanolamine. Phosphatidylserine <=> Phosphatidylethanolamine + CO2 (R02055, EC 4.1.1.65). Catalysed by phosphatidylserine decarboxylase: psd (JGUZn3_24040).

[Further reactions]
sn-Glycerol 3-phosphate <=> Glycerone phosphate. sn-Glycerol 3-phosphate + NAD+ <=> Glycerone phosphate + NADH + H+ (R00842, EC 1.1.1.94). Catalysed by glycerol-3-phosphate dehydrogenase (NAD(P)+): gpsA2 (JGUZn3_12820).
1-Acyl-sn-glycerol 3-phosphate => Phosphatidate. Phosphatidate + CoA <=> 1-Acyl-sn-glycerol 3-phosphate + Acyl-CoA (R02241, EC 2.3.1.51). Catalysed by 1-acyl-sn-glycerol-3-phosphate acyltransferase: JGUZn3_23940.
sn-Glycerol 3-phosphate <=> Glycerone phosphate. sn-Glycerol 3-phosphate + NADP+ <=> Glycerone phosphate + NADPH + H+ (R00844, EC 1.1.1.94). Catalysed by glycerol-3-phosphate dehydrogenase (NAD(P)+): gpsA2.
sn-Glycerol 3-phosphate => 1-Acyl-sn-glycerol 3-phosphate. Acyl phosphate + sn-Glycerol 3-phosphate <=> 1-Acyl-sn-glycerol 3-phosphate + Orthophosphate (R12241, EC 2.3.1.275). Catalysed by acyl phosphate:glycerol-3-phosphate acyltransferase: plsY (JGUZn3_22990).
CDP-diacylglycerol => Phosphatidylglycerophosphate. CDP-diacylglycerol + sn-Glycerol 3-phosphate <=> CMP + Phosphatidylglycerophosphate (R01801, EC 2.7.8.5). Catalysed by CDP-diacylglycerol---glycerol-3-phosphate 3-phosphatidyltransferase: pgsA (JGUZn3_14730).
Phosphatidylglycerol => Cardiolipin. 2 Phosphatidylglycerol <=> Cardiolipin + Glycerol (R07390, EC 2.7.8.-). Catalysed by cardiolipin synthase A/B: clsA (JGUZn3_15170).

[Modules complete in this genome]
Phosphatidylcholine (PC) biosynthesis, PE => PC (M00091)
Phosphatidylethanolamine (PE) biosynthesis, PA => PS => PE (M00093)
